Pathway: Other glycan degradation - Polaribacter sp. Q13
KEGG pathway polq00511
Organism: Polaribacter sp. Q13 (Prokaryotes > Bacteria > Bacteroidota > Polaribacter)
Genes are placed on KEGG's reference pathway by orthology. The organism may not use every step.
Class: Metabolism > Glycan biosynthesis and metabolism

[Genes]
  JOP69_01480: DUF4982 domain-containing protein [K01190; EC 3.2.1.23]
  JOP69_01760: DUF4982 domain-containing protein [K01190; EC 3.2.1.23]
  JOP69_01785: DUF4982 domain-containing protein [K01190; EC 3.2.1.23]
  JOP69_01835: DUF4982 domain-containing protein [K01190; EC 3.2.1.23]
  JOP69_02105: DUF4982 domain-containing protein [K01190; EC 3.2.1.23]
  JOP69_02205: glycoside hydrolase family 2 [K01190; EC 3.2.1.23]
  JOP69_02930: DUF4982 domain-containing protein [K01190; EC 3.2.1.23]
  JOP69_04770: DUF4981 domain-containing protein [K01190; EC 3.2.1.23]
  JOP69_04825: DUF4982 domain-containing protein [K01190; EC 3.2.1.23]
  JOP69_06480: DUF4982 domain-containing protein [K01190; EC 3.2.1.23]
  JOP69_06485: DUF4981 domain-containing protein [K01190; EC 3.2.1.23]
  JOP69_17935: DUF4981 domain-containing protein [K01190; EC 3.2.1.23]
  JOP69_01725: beta-galactosidase [K01192; EC 3.2.1.25]
  JOP69_02390: glycoside hydrolase family 2 protein [K01192; EC 3.2.1.25]
  JOP69_01485: alpha-L-fucosidase [K01206; EC 3.2.1.51]
  JOP69_01510: alpha-L-fucosidase [K01206; EC 3.2.1.51]
  JOP69_01590: alpha-L-fucosidase [K01206; EC 3.2.1.51]
  JOP69_01740: alpha-L-fucosidase [K01206; EC 3.2.1.51]
  JOP69_01885: alpha-L-fucosidase [K01206; EC 3.2.1.51]
  JOP69_02015: alpha-L-fucosidase [K01206; EC 3.2.1.51]
  JOP69_02045: alpha-L-fucosidase [K01206; EC 3.2.1.51]
  JOP69_02235: alpha-L-fucosidase [K01206; EC 3.2.1.51]
  JOP69_02925: alpha-L-fucosidase [K01206; EC 3.2.1.51]
  JOP69_06450: alpha-L-fucosidase [K01206; EC 3.2.1.51]
